Sulfur relay system - Labrys sp. KNU-23
KEGG pathway lne04122
Organism: Labrys sp. KNU-23 (Prokaryotes > Bacteria > Alphaproteobacteria > Labrys)
Genes are placed on KEGG's reference pathway by orthology. The organism may not use every step.
Class: Genetic Information Processing > Folding, sorting and degradation

[Interactions and regulation (reference wiring, genes placed by orthology)]
  FZC33_33390 [iscS] activates sseA/FZC33_21135 [TST].
  FZC33_33390 [iscS] activates FZC33_30325 [tusA].
  moaD binds moeB.
  moaD activates FZC33_14055 [MOCS2B].
  FZC33_33390 [iscS] activates moeB.

[Genes]
  FZC33_33390: cysteine desulfurase [K04487; EC 2.8.1.7]
  sseA (FZC33_34165): 3-mercaptopyruvate sulfurtransferase [K01011; EC 2.8.1.1, 2.8.1.2]
  FZC33_21135: sulfurtransferase [K01011; EC 2.8.1.1, 2.8.1.2]
  FZC33_30325: sulfurtransferase TusA family protein [K04085; EC 2.8.1.-]
  mnmA (FZC33_08235): tRNA 2-thiouridine(34) synthase MnmA [K00566; EC 2.8.1.13]
  FZC33_14055: molybdenum cofactor biosynthesis protein MoaE [K03635; EC 2.8.1.12]
  moaA (FZC33_29970): GTP 3',8-cyclase MoaA [K03639; EC 4.1.99.22]
  moaD (FZC33_14060): molybdopterin converting factor subunit 1 [K03636]
  moeB (FZC33_22590): molybdopterin-synthase adenylyltransferase MoeB [K21029; EC 2.7.7.80]
  moaC (FZC33_11000): cyclic pyranopterin monophosphate synthase MoaC [K03637; EC 4.6.1.17]
  FZC33_24445: molybdopterin adenylyltransferase [K03831; EC 2.7.7.75]
  thiS (FZC33_23450): sulfur carrier protein ThiS [K03154]
